A KEGG organism pathway
Organism: Cervus canadensis (wapiti) (Eukaryotes > Animals > Mammals > Artiodactyla)
Projected from a reference pathway through KEGG orthologs, so not all of it need apply to this organism.

## Interactions and regulation (reference wiring, genes placed by orthology)
  1-Acyl-sn-glycerol 3-phosphate activates LPAR1 group (LPAR1, LPAR2, LPAR4, LPAR5).
  LPAR1 group activates GNA12/GNA13.
  GNA12/GNA13 activates ARHGEF1/ARHGEF12.
  ARHGEF1/ARHGEF12 activates RHOA.
  RHOA activates ROCK1/ROCK2 and DIAPH1/DIAPH2.
  RHOA inhibits RAC1 group (RAC1, RAC2, RAC3, 122448567 [RAC1]).
  RAC1 group activates IQGAP1/IQGAP3/IQGAP2, BAIAP2 and PAK1 group (PAK1, PAK2, PAK3, PAK4, PAK5, PAK6).
  RAC1 group inhibits the complex of ABI2 + NCKAP1L/NCKAP1 + CYFIP2/CYFIP1.
  PAK1 group phosphorylates ARHGEF6/ARHGEF7 and LIMK1/LIMK2.
  PAK1 group inhibits MYLK3 group (MYLK3, MYLK4, MYLK, MYLK2) by phosphorylation.
  ARHGEF6/ARHGEF7 activates GIT1 and RAC1 group.
  ARHGEF6/ARHGEF7 inhibits ARHGEF1/ARHGEF12.
  GIT1 inhibits PXN.
  MYLK3 group phosphorylates MYL2 group (MYL2, MYL5, MYL7, MYL9, MYL10, MYL11, 122437006 [MYL9], 122425824 [MYL12], 122425826 [MYL12], 122436681 [MYL12], 122454534 [MYL12], 122454885 [MYL12], 122454899 [MYL12]).
  LIMK1/LIMK2 inhibits CFL1 group (CFL1, CFL2, 122426540 [CFL], 122426558 [CFL]) by phosphorylation.
  The complex of ABI2 + NCKAP1L/NCKAP1 + CYFIP2/CYFIP1 inhibits the complex of WASF1 + BRK1.
  The complex of WASF1 + BRK1 activates ACTR2 group (ACTR2, ACTR3B, ACTR3, ARPC1A, ARPC1B, ARPC2, ARPC3, ARPC4, ARPC5L, ARPC5, 122424660 [ACTR2], 122425799 [ACTR3], 122435083 [ARPC1A_B], 122441667 [ARPC1A_B], 122421212 [ARPC3], 122422192 [ARPC3]).
  BAIAP2 activates WASF2.
  WASF2 activates ACTR2 group.
  ROCK1/ROCK2 activates MYL2 group.
  ROCK1/ROCK2 phosphorylates SLC9A1, PIP5K1A group (PIP5K1A, PIP5K1C, PIP5K1B, PIP4K2C, PIP4K2A, PIKFYVE) and LIMK1/LIMK2.
  ROCK1/ROCK2 inhibits PPP1CC group (PPP1CC, PPP1CA, PPP1CB, PPP1R12A, PPP1R12B, PPP1R12C, 122435753 [PPP1C], 122440096 [PPP1C]) by phosphorylation.
  PIP5K1A group is linked to VCL and ACTN4/ACTN1 via 1-Phosphatidyl-D-myo-inositol 4,5-bisphosphate/1-Phosphatidyl-1D-myo-inositol 3,4-bisphosphate.
  SLC9A1 activates EZR group (EZR, RDX, MSN, 122434313 [EZR], 122449484 [MSN]).
  PPP1CC group inhibits MYL2 group by dephosphorylation.
  DIAPH1/DIAPH2 activates PFN3 group (PFN3, PFN4, PFN2, PFN1, 122426218 [PFN], 122434533 [PFN]).
  CXCL12 activates CXCR4.
  CXCR4 activates GNA12/GNA13.
  F2 activates F2R.
  F2R activates GNA12/GNA13.
  INS activates INSRR group (INSRR, EGFR, FGFR1, FGFR2, FGFR3, FGFR4, PDGFRA, PDGFRB, 122442295 [FGFR3]).
  INSRR group activates SOS1/SOS2.
  SOS1/SOS2 activates HRAS group (HRAS, KRAS, NRAS, RRAS, RRAS2, MRAS, 122446047 [KRAS], 122438934 [RRAS2]).
  HRAS group activates ARAF group (ARAF, BRAF, RAF1, MOS), PIK3CA group (PIK3CA, PIK3CD, PIK3R3, PIK3R2, PIK3R1, 122445271 [PIK3CA_B_D]) and ARHGEF6.
  ARAF group phosphorylates MAP2K1 group (MAP2K1, 122440231 [MAP2K2], 122440910 [MAP2K2], 122446062 [MAP2K2]).
  MAP2K1 group phosphorylates MAPK3/MAPK1/122447261 [ERK].
  MAPK3/MAPK1/122447261 [ERK] inhibits ROCK1/ROCK2 by phosphorylation.
  ARHGEF6 activates RAC1 group.
  EGF group (EGF, FGF1, FGF2, FGF6, FGF5, FGF3, FGF4, FGF17, FGF20, FGF16, FGF7, FGF8, FGF9, FGF10, FGF18, FGF19, FGF21, FGF23, PDGFA, PDGFD, PDGFC) activates INSRR group.
  FN1 activates ITGA1 group (ITGA1, ITGA2, ITGA2B, ITGA3, ITGA4, ITGA5, ITGA6, ITGA7, ITGA8, ITGA9, ITGA10, ITGA11, ITGAV, ITGAL, ITGAM, ITGAD, ITGAE, ITGB1, ITGB2, ITGB3, ITGB4, ITGB5, ITGB6, ITGB7, ITGB8, 122433255 [ITGAX]).
  ITGA1 group activates SRC and the complex of CRK/CRKL + BCAR1 + PTK2.
  SRC phosphorylates ARHGAP35.
  ARHGAP35 inhibits RHOA.
  The complex of CRK/CRKL + BCAR1 + PTK2 activates DOCK1.
  DOCK1 activates RAC1 group.
  Acetylcholine activates BDKRB1 group (BDKRB1, BDKRB2, CHRM1, CHRM2, CHRM3, CHRM4, CHRM5).
  KNG1 activates BDKRB1 group.
  C5 group (C5, C6, C7, C8A, C8B, C8G, C9) activates AKT2/AKT3/AKT1.
  AKT2/AKT3/AKT1 activates RGCC by phosphorylation.
  RGCC activates RHOA.
  FGD1/FGD3 activates CDC42.
  CDC42 activates PAK1 group, IQGAP1/IQGAP3/IQGAP2, DIAPH3 and WASL.
  DIAPH3 activates BAIAP2.
  BAIAP2 activates ENAH.
  WASL activates ACTR2 group.
  VAV3 group (VAV3, VAV1, VAV2, TIAM1) is linked to PIK3CA group via Phosphatidylinositol-3,4,5-trisphosphate.
  VAV3 group activates RAC1 group.
  APC2/APC activates SPATA13/ARHGEF4.
  SPATA13/ARHGEF4 activates RAC1 group.
  ACTB/ACTG1 binds ACTR2 group.
  CYRIA/CYRIB inhibits RAC1 group.
  ACTB/ACTG1 binds CFL1 group, PFN3 group and TMSB4X group (TMSB4X, 122421209 [TMSB4], 122428344 [TMSB4], 122431405 [TMSB4], 122435477 [TMSB4], 122436418 [TMSB4], 122447516 [TMSB4], 122450429 [TMSB4]).
  SSH1/SSH3/SSH2 dephosphorylates CFL1 group.
  MYH14 group (MYH14, MYH9, MYH11, MYH10) binds ACTB/ACTG1 and MYL2 group.
  VCL is linked to PIP5K1A group via 1-Phosphatidyl-D-myo-inositol 4,5-bisphosphate/1-Phosphatidyl-1D-myo-inositol 3,4-bisphosphate.
  PIP5K1A group inhibits GSN/SCIN.

## Genes
  IQGAP1 (122419814): ras GTPase-activating-like protein IQGAP1 [K16848]
  ARHGEF1 (122420164): rho guanine nucleotide exchange factor 1 isoform X1 [K12330]
  AKT2 (122420500): RAC-beta serine/threonine-protein kinase [K04456; EC 2.7.11.1]
  PAK4 (122420521): serine/threonine-protein kinase PAK 4 isoform X1 [K05734; EC 2.7.11.1]
  LIMK2 (122420691): LIM domain kinase 2 isoform X1 [K05744; EC 2.7.11.1]
  PPP1R12C (122420802): protein phosphatase 1 regulatory subunit 12C isoform X1 [K17457]
  RRAS (122421012): ras-related protein R-Ras [K07829]
  MYLK3 (122421038): myosin light chain kinase 3 isoform X1 [K00907; EC 2.7.11.18]
  MYH14 (122421073): myosin-14 isoform X1 [K10352]
  BCAR1 (122421110): breast cancer anti-estrogen resistance protein 1 isoform X1 [K05726]
  122421209: thymosin beta-4-like [K05764]
  122421212: actin-related protein 2\/3 complex subunit 3-like [K05756]
  FGF21 (122421659): fibroblast growth factor 21 [K22429]
  ARHGAP35 (122421710): rho GTPase-activating protein 35 [K05732]
  ACTN4 (122421737): alpha-actinin-4 isoform X1 [K05699]
  SSH1 (122422120): protein phosphatase Slingshot homolog 1 isoform X1 [K05766; EC 3.1.3.16, 3.1.3.48]
  EGF (122422171): LOW QUALITY PROTEIN: pro-epidermal growth factor [K04357]
  122422192: actin-related protein 2\/3 complex subunit 3-like [K05756]
  PXN (122422621): paxillin isoform X1 [K05760]
  WASF1 (122422652): wiskott-Aldrich syndrome protein family member 1 isoform X1 [K05753]
  MYL2 (122423562): myosin regulatory light chain 2, ventricular/cardiac muscle isoform [K10351]
  PPP1CC (122423576): serine/threonine-protein phosphatase PP1-gamma catalytic subunit [K06269; EC 3.1.3.16]
  RAC2 (122423661): ras-related C3 botulinum toxin substrate 2 [K07860]
  ARPC3 (122423677): actin-related protein 2/3 complex subunit 3 [K05756]
  LPAR5 (122423815): lysophosphatidic acid receptor 5 [K08390]
  KRAS (122423876): GTPase KRas isoform X1 [K07827]
  FGF23 (122424008): fibroblast growth factor 23 [K22428]
  FGF6 (122424018): fibroblast growth factor 6 [K04358]
  MYH9 (122424036): myosin-9 [K10352]
  EGFR (122424243): epidermal growth factor receptor [K04361; EC 2.7.10.1]
  ITGA9 (122424328): integrin alpha-9 [K06585]
  ARPC4 (122424608): actin-related protein 2/3 complex subunit 4 [K05755]
  122424660: actin-related protein 2-like [K17260]
  BRK1 (122424664): protein BRICK1 [K05752]
  RHOA (122424963): transforming protein RhoA [K04513]
  RAF1 (122425059): RAF proto-oncogene serine/threonine-protein kinase isoform X1 [K04366; EC 2.7.11.1]
  122425799: actin-related protein 3-like [K18584]
  122425824: myosin regulatory light polypeptide 9 isoform X1 [K12757]
  122425826: myosin regulatory light chain 12B [K12757]
  ROCK1 (122425883): rho-associated protein kinase 1 isoform X1 [K04514; EC 2.7.11.39]
  WASF2 (122426073): wiskott-Aldrich syndrome protein family member 2 [K05748]
  GNA13 (122426182): guanine nucleotide-binding protein subunit alpha-13 [K04639]
  PIKFYVE (122426184): 1-phosphatidylinositol 3-phosphate 5-kinase isoform X1 [K00921; EC 2.7.1.150]
  ARPC2 (122426187): actin-related protein 2/3 complex subunit 2 [K05758]
  SLC9A1 (122426216): sodium/hydrogen exchanger 1 [K05742]
  122426218: profilin-1-like [K05759]
  ABI2 (122426284): abl interactor 2 isoform X1 [K05751]
  FN1 (122426410): fibronectin isoform X1 [K05717]
  122426540: cofilin-1-like [K05765]
  122426558: cofilin-1 [K05765]
  CDC42 (122426807): cell division control protein 42 homolog isoform X1 [K04393]
  ITGA5 (122427124): integrin alpha-5 [K06484]
  ITGB7 (122427252): integrin beta-7 [K06590]
  PIP4K2C (122427268): phosphatidylinositol 5-phosphate 4-kinase type-2 gamma [K00920; EC 2.7.1.149]
  NCKAP1L (122427436): nck-associated protein 1-like isoform X1 [K05750]
  PPP1R12A (122427569): protein phosphatase 1 regulatory subunit 12A isoform X1 [K06270]
  ITGA7 (122427802): integrin alpha-7 isoform X1 [K06583]
  PDGFRA (122427991): platelet-derived growth factor receptor alpha isoform X1 [K04363; EC 2.7.10.1]
  FGFR3 (122428025): fibroblast growth factor receptor 3 isoform X1 [K05094; EC 2.7.10.1]
  MYL5 (122428171): LOW QUALITY PROTEIN: myosin light chain 5 [K12753]
  FGF5 (122428216): fibroblast growth factor 5 [K04358]
  122428344: thymosin beta-4 [K05764]
  TIAM1 (122428727): rho guanine nucleotide exchange factor TIAM1 isoform X1 [K05731]
  MYLK4 (122429898): myosin light chain kinase family member 4 isoform X1 [K00907; EC 2.7.11.18]
  SSH3 (122430521): protein phosphatase Slingshot homolog 3 isoform X1 [K05766; EC 3.1.3.16, 3.1.3.48]
  CFL1 (122430569): cofilin-1 isoform X1 [K05765]
  HRAS (122430591): GTPase HRas isoform X1 [K02833]
  PAK1 (122430687): serine/threonine-protein kinase PAK 1 isoform X1 [K04409; EC 2.7.11.1]
  PPP1CA (122430818): serine/threonine-protein phosphatase PP1-alpha catalytic subunit [K06269; EC 3.1.3.16]
  INS (122430981): insulin [K04526]
  FGF3 (122431192): fibroblast growth factor 3 [K04358]
  FGF19 (122431275): fibroblast growth factor 19 [K22603]
  CHRM1 (122431344): muscarinic acetylcholine receptor M1 [K04129]
  122431405: thymosin beta-4-like [K05764]
  FGF4 (122431410): fibroblast growth factor 4 [K04358]
  FGF17 (122431666): fibroblast growth factor 17 isoform X1 [K04358]
  FGD3 (122431744): FYVE, RhoGEF and PH domain-containing protein 3 isoform X1 [K05722]
  INSRR (122431852): insulin receptor-related protein isoform X1 [K05086; EC 2.7.10.1]
  GSN (122431970): gelsolin isoform X1 [K05768]
  LPAR1 (122432004): lysophosphatidic acid receptor 1 [K04289]
  C5 (122432010): complement C5 [K03994]
  IQGAP3 (122432024): ras GTPase-activating-like protein IQGAP3 isoform X1 [K05767]
  FGFR1 (122432228): fibroblast growth factor receptor 1 isoform X1 [K04362; EC 2.7.10.1]
  FGF20 (122432473): fibroblast growth factor 20 [K04358]
  GNA12 (122432743): guanine nucleotide-binding protein subunit alpha-12 isoform X1 [K04346]
  MYL11 (122432784): myosin regulatory light chain 2, skeletal muscle isoform [K12758]
  LIMK1 (122432852): LIM domain kinase 1 isoform X1 [K05743; EC 2.7.11.1]
  ACTB (122432952): actin, cytoplasmic 1 [K05692]
  MAPK3 (122433033): mitogen-activated protein kinase 3 [K04371; EC 2.7.11.24]
  ARPC1A (122433094): actin-related protein 2/3 complex subunit 1A [K05757]
  PDGFA (122433132): platelet-derived growth factor subunit A isoform X1 [K04359]
  ARPC1B (122433235): actin-related protein 2/3 complex subunit 1B [K05757]
  MYL10 (122433241): myosin regulatory light chain 10 isoform X1 [K12756]
  122433255: integrin alpha-X-like [K06462]
  ITGAD (122433256): integrin alpha-D [K06594]
  RAC1 (122433321): ras-related C3 botulinum toxin substrate 1 isoform X1 [K04392]
  ITGAL (122433358): integrin alpha-L isoform X1 [K05718]
  ITGAM (122433397): integrin alpha-M [K06461]
  MYH11 (122433563): myosin-11 isoform X1 [K10352]
  ITGA10 (122433693): integrin alpha-10 isoform X1 [K06586]
  EZR (122433898): ezrin [K08007]
  122434313: LOW QUALITY PROTEIN: ezrin-like [K08007]
  DIAPH2 (122434421): protein diaphanous homolog 2 isoform X1 [K05741]
  PAK3 (122434452): serine/threonine-protein kinase PAK 3 isoform X1 [K05733; EC 2.7.11.1]
  MSN (122434488): moesin [K05763]
  122434533: profilin-2-like [K05759]
  PIP5K1A (122434565): phosphatidylinositol 4-phosphate 5-kinase type-1 alpha isoform X1 [K00889; EC 2.7.1.68]
  ARAF (122434589): serine/threonine-protein kinase A-Raf isoform X1 [K08845; EC 2.7.11.1]
  TMSB4X (122434952): thymosin beta-4 [K05764]
  122435083: actin-related protein 2\/3 complex subunit 1A-like [K05757]
  LPAR4 (122435397): lysophosphatidic acid receptor 4 [K04275]
  122435477: thymosin beta-4-like isoform X1 [K05764]
  FGD1 (122435562): FYVE, RhoGEF and PH domain-containing protein 1 [K05720]
  122435753: serine/threonine-protein phosphatase PP1-gamma catalytic subunit-like [K06269; EC 3.1.3.16]
  FGF16 (122435907): fibroblast growth factor 16 [K04358]
  NRAS (122435924): GTPase NRas [K07828]
  ARHGEF6 (122436027): rho guanine nucleotide exchange factor 6 isoform X1 [K05729]
  122436418: thymosin beta-4-like [K05764]
  VAV3 (122436609): guanine nucleotide exchange factor VAV3 [K05730]
  122436681: myosin regulatory light polypeptide 9-like [K12757]
  ITGB4 (122436836): integrin beta-4 isoform X1 [K06525]
  C8A (122436898): complement component C8 alpha chain [K03997]
  C8B (122436899): complement component C8 beta chain [K03998]
  122437006: myosin regulatory light chain 2, smooth muscle major isoform-like isoform X1 [K12755]
  PIK3R3 (122437038): phosphatidylinositol 3-kinase regulatory subunit gamma isoform X1 [K02649]
  SCIN (122438150): adseverin [K05768]
  ITGB8 (122438189): integrin beta-8 [K06591]
  BAIAP2 (122438249): brain-specific angiogenesis inhibitor 1-associated protein 2 isoform X1 [K05627]
  ACTG1 (122438358): actin, cytoplasmic 2 [K05692]
  MYL7 (122438532): myosin regulatory light chain 2, atrial isoform [K12754]
  WASL (122438593): neural Wiskott-Aldrich syndrome protein isoform X1 [K23612]
  RAC3 (122438676): ras-related C3 botulinum toxin substrate 3 [K07861]
  CHRM2 (122438688): muscarinic acetylcholine receptor M2 [K04130]
  BRAF (122438725): serine/threonine-protein kinase B-raf isoform X1 [K04365; EC 2.7.11.1]
  ACTR3B (122438896): actin-related protein 3B isoform X1 [K18584]
  122438934: ras-related protein R-Ras2-like [K07830]
  CYFIP2 (122439633): cytoplasmic FMR1-interacting protein 2 isoform X1 [K05749]
  PDGFRB (122439706): platelet-derived growth factor receptor beta isoform X1 [K05089; EC 2.7.10.1]
  FGF1 (122439770): fibroblast growth factor 1 isoform X1 [K18496]
  DIAPH1 (122439782): protein diaphanous homolog 1 isoform X1 [K05740]
  APC2 (122439955): adenomatous polyposis coli protein 2 isoform X1 [K02085]
  ITGB3 (122439965): integrin beta-3 [K06493]
  PFN3 (122440035): profilin-3 [K05759]
  FGFR4 (122440044): fibroblast growth factor receptor 4 isoform X1 [K05095; EC 2.7.10.1]
  122440096: serine/threonine-protein phosphatase PP1-gamma catalytic subunit [K06269; EC 3.1.3.16]
  PIP5K1C (122440187): phosphatidylinositol 4-phosphate 5-kinase type-1 gamma isoform X1 [K00889; EC 2.7.1.68]
  122440231: dual specificity mitogen-activated protein kinase kinase 2-like [K04369; EC 2.7.12.2]
  VAV1 (122440314): proto-oncogene vav [K05730]
  ITGA2B (122440505): integrin alpha-IIb isoform X1 [K06476]
  PIK3R2 (122440740): LOW QUALITY PROTEIN: phosphatidylinositol 3-kinase regulatory subunit beta [K02649]
  LPAR2 (122440799): lysophosphatidic acid receptor 2 isoform X1 [K04291]
  122440910: dual specificity mitogen-activated protein kinase kinase 2-like [K04369; EC 2.7.12.2]
  SOS1 (122441591): son of sevenless homolog 1 isoform X1 [K03099]
  122441667: LOW QUALITY PROTEIN: actin-related protein 2\/3 complex subunit 1A-like [K05757]
  ACTR2 (122441845): actin-related protein 2 [K17260]
  PPP1CB (122441910): serine/threonine-protein phosphatase PP1-beta catalytic subunit [K06269; EC 3.1.3.16]
  PFN4 (122442009): profilin-4 [K05759]
  CYRIA (122442049): CYFIP-related Rac1 interactor A [K27976]
  ROCK2 (122442064): rho-associated protein kinase 2 isoform X1 [K17388; EC 2.7.11.39]
  ARPC5L (122442158): actin-related protein 2/3 complex subunit 5-like protein [K05754]
  122442295: LOW QUALITY PROTEIN: fibroblast growth factor receptor 3-like [K05094; EC 2.7.10.1]
  VAV2 (122442367): guanine nucleotide exchange factor VAV2 isoform X1 [K05730]
  C8G (122442422): complement component C8 gamma chain isoform X1 [K03999]
  APC (122442941): adenomatous polyposis coli protein isoform X1 [K02085]
  IQGAP2 (122442987): ras GTPase-activating-like protein IQGAP2 isoform X1 [K05767]
  F2R (122442989): proteinase-activated receptor 1 [K03914]
  MAP2K1 (122443062): dual specificity mitogen-activated protein kinase kinase 1 isoform X1 [K04368; EC 2.7.12.2]
  ITGA11 (122443085): integrin alpha-11 [K06587]
  ITGA3 (122443161): integrin alpha-3 [K06482]
  CHRM5 (122443335): muscarinic acetylcholine receptor M5 [K04133]
  PAK6 (122443381): serine/threonine-protein kinase PAK 6 [K05735; EC 2.7.11.1]
  SOS2 (122443464): son of sevenless homolog 2 isoform X1 [K03099]
  FGF7 (122443630): fibroblast growth factor 7 [K04358]
  ACTN1 (122443790): alpha-actinin-1 isoform X1 [K05699]
  MYLK (122444644): myosin light chain kinase, smooth muscle isoform X1 [K00907; EC 2.7.11.18]
  ITGB5 (122444653): integrin beta-5 isoform X1 [K06588]
  PAK2 (122444682): serine/threonine-protein kinase PAK 2 [K04410; EC 2.7.11.1]
  KNG1 (122444813): kininogen-1 isoform X1 [K03898]
  PIK3CA (122444906): phosphatidylinositol 4,5-bisphosphate 3-kinase catalytic subunit alpha isoform [K00922; EC 2.7.1.153]
  PFN2 (122445056): profilin-2 [K05759]
  122445271: phosphatidylinositol 4 [K00922; EC 2.7.1.153]
  MRAS (122445280): ras-related protein M-Ras isoform X1 [K07831]
  MYH10 (122445348): LOW QUALITY PROTEIN: myosin-10 [K10352]
  ITGB2 (122445429): integrin beta-2 [K06464]
  DOCK1 (122445819): dedicator of cytokinesis protein 1 isoform X1 [K13708]
  FGFR2 (122445860): fibroblast growth factor receptor 2 isoform X1 [K05093; EC 2.7.10.1]
  122446047: GTPase KRas [K07827]
  122446062: LOW QUALITY PROTEIN: dual specificity mitogen-activated protein kinase kinase 2-like [K04369; EC 2.7.12.2]
  FGF8 (122446136): fibroblast growth factor 8 isoform X1 [K04358]
  CXCL12 (122446291): stromal cell-derived factor 1 isoform X1 [K10031]
  VCL (122446373): vinculin isoform X1 [K05700]
  CHRM3 (122446587): muscarinic acetylcholine receptor M3 [K04131]
  PFN1 (122446616): profilin-1 [K05759]
  SPATA13 (122447183): spermatogenesis-associated protein 13 isoform X1 [K05769]
  ITGAE (122447192): integrin alpha-E [K06524]
  122447261: mitogen-activated protein kinase 1-like [K04371; EC 2.7.11.24]
  RGCC (122447315): regulator of cell cycle RGCC [K26108]
  FGF9 (122447460): fibroblast growth factor 9 isoform X1 [K04358]
  122447516: thymosin beta-4-like [K05764]
  DIAPH3 (122447524): protein diaphanous homolog 3 isoform X1 [K05745]
  ARHGEF7 (122447533): rho guanine nucleotide exchange factor 7 isoform X1 [K13710]
  ITGA8 (122447805): integrin alpha-8 isoform X1 [K06584]
  CRK (122447839): adapter molecule crk isoform X1 [K04438]
  MYL9 (122447927): myosin regulatory light polypeptide 9 [K12755]
  ITGB1 (122447938): integrin beta-1 isoform X1 [K05719]
  SSH2 (122448043): protein phosphatase Slingshot homolog 2 isoform X1 [K05766; EC 3.1.3.16, 3.1.3.48]
  GIT1 (122448073): ARF GTPase-activating protein GIT1 isoform X1 [K05737]
  SRC (122448145): proto-oncogene tyrosine-protein kinase Src [K05704; EC 2.7.10.2]
  122448567: ras-related C3 botulinum toxin substrate 1-like [K04392]
  PAK5 (122448747): serine/threonine-protein kinase PAK 5 isoform X1 [K05736; EC 2.7.11.1]
  MYLK2 (122448844): myosin light chain kinase 2, skeletal/cardiac muscle isoform X1 [K00907; EC 2.7.11.18]
  PIP4K2A (122448971): phosphatidylinositol 5-phosphate 4-kinase type-2 alpha [K00920; EC 2.7.1.149]
  RDX (122449464): radixin isoform X1 [K05762]
  122449484: moesin-like [K05763]
  CHRM4 (122449503): muscarinic acetylcholine receptor M4 [K04132]
  RRAS2 (122449591): ras-related protein R-Ras2 [K07830]
  PDGFD (122449654): platelet-derived growth factor D isoform X1 [K05450]
  F2 (122449815): prothrombin [K01313; EC 3.4.21.5]
  ARHGEF12 (122450130): rho guanine nucleotide exchange factor 12 isoform X1 [K07532]
  122450429: thymosin beta-4-like [K05764]
  PTK2 (122451056): focal adhesion kinase 1 isoform X1 [K05725; EC 2.7.10.2]
  MOS (122451389): proto-oncogene serine/threonine-protein kinase mos [K04367; EC 2.7.11.1]
  CYRIB (122451517): CYFIP-related Rac1 interactor B isoform X1 [K27976]
  PIK3CD (122451688): phosphatidylinositol 4,5-bisphosphate 3-kinase catalytic subunit delta isoform isoform X1 [K00922; EC 2.7.1.153]
  ARPC5 (122452100): actin-related protein 2/3 complex subunit 5 isoform X1 [K05754]
  ENAH (122452247): protein enabled homolog isoform X1 [K05746]
  PPP1R12B (122452339): protein phosphatase 1 regulatory subunit 12B isoform X1 [K12329]
  AKT3 (122452448): RAC-gamma serine/threonine-protein kinase isoform X1 [K04456; EC 2.7.11.1]
  FGF2 (122453183): fibroblast growth factor 2 [K18497]
  PIP5K1B (122453224): phosphatidylinositol 4-phosphate 5-kinase type-1 beta isoform X1 [K00889; EC 2.7.1.68]
  ITGA4 (122453527): integrin alpha-4 isoform X1 [K06483]
  NCKAP1 (122453539): nck-associated protein 1 isoform X1 [K05750]
  ARHGEF4 (122453544): rho guanine nucleotide exchange factor 4 isoform X1 [K05769]
  ACTR3 (122453554): actin-related protein 3 [K18584]
  ITGA6 (122453606): integrin alpha-6 isoform X1 [K06485]
  PDGFC (122453611): platelet-derived growth factor C isoform X1 [K05450]
  CYFIP1 (122453733): cytoplasmic FMR1-interacting protein 1 isoform X1 [K05749]
  CXCR4 (122453854): C-X-C chemokine receptor type 4 [K04189]
  ITGAV (122453909): integrin alpha-V isoform X1 [K06487]
  ITGB6 (122453949): integrin beta-6 isoform X1 [K06589]
  ITGA2 (122454231): integrin alpha-2 [K06481]
  C7 (122454436): complement component C7 [K03996]
  ITGA1 (122454456): integrin alpha-1 isoform X1 [K06480]
  122454534: myosin regulatory light polypeptide 9-like [K12757]
  C9 (122454539): complement component C9 [K04000]
  FGF10 (122454543): fibroblast growth factor 10 [K04358]
  FGF18 (122454587): fibroblast growth factor 18 [K04358]
  C6 (122454588): complement component C6 isoform X1 [K03995]
  PIK3R1 (122454626): phosphatidylinositol 3-kinase regulatory subunit alpha isoform X1 [K02649]
  122454885: myosin regulatory light polypeptide 9-like [K12757]
  122454899: myosin regulatory light polypeptide 9-like [K12757]
  AKT1 (122455107): RAC-alpha serine/threonine-protein kinase [K04456; EC 2.7.11.1]
  BDKRB1 (122455157): B1 bradykinin receptor [K03915]
  BDKRB2 (122455158): B2 bradykinin receptor [K03916]
  CRKL (122455174): crk-like protein [K04438]
  CFL2 (122455179): cofilin-2 isoform X1 [K05765]
  MAPK1 (122455309): mitogen-activated protein kinase 1 [K04371; EC 2.7.11.24]

## Compounds on the reference map, across all species
1-Acyl-sn-glycerol 3-phosphate; Acetylcholine; 1-Phosphatidyl-D-myo-inositol 4,5-bisphosphate; Phosphatidylinositol-3,4,5-trisphosphate; 1-Phosphatidyl-1D-myo-inositol 3,4-bisphosphate

Name of this pathway: Regulation of actin cytoskeleton - Cervus canadensis (wapiti)
KEGG pathway ccad04810
Class: Cellular Processes > Cell motility

## Related pathways
  MAPK signaling pathway; Focal adhesion; Adherens junction
